Organism: Parasteatoda tepidariorum. Proteins placed by automatic annotation (unreviewed entries).

Sub-pathway: L-glutamate from 2-oxoglutarate and L-glutamine (NADP(+) route)
Step 1 of 1: glutamate synthase (NADPH) (EC 1.4.1.13); glutamate synthase (NADH) (EC 1.4.1.14). Genes: A0A2L2Y4N5, A0A2L2Y4P8
  2 L-glutamate + NADP(+) = L-glutamine + 2-oxoglutarate + NADPH + H(+) [RHEA:15501]
  2 L-glutamate + NAD(+) = L-glutamine + 2-oxoglutarate + NADH + H(+) [RHEA:13753]

Pathway: L-glutamate biosynthesis via GLT pathway (amino-acid biosynthesis) in Parasteatoda tepidariorum.
